Pathway: Fatty acid biosynthesis - Fusarium graminearum
KEGG pathway fgr00061
Organism: Fusarium graminearum (Eukaryotes > Fungi > Ascomycetes > Sordariomycetes)
The steps and any description are KEGG's general ones. This genome's genes are matched to them by orthology.
Class: Metabolism > Lipid metabolism

Fatty acid biosynthesis, elongation (module M00083, complete in this genome)
Step 1: Acetyl-[acyl-carrier protein] + Malonyl-[acyl-carrier protein] => Acetoacetyl-[acp]. Acetyl-[acyl-carrier protein] + Malonyl-[acyl-carrier protein] <=> Acetoacetyl-[acp] + CO2 + Acyl-carrier protein (R04355, EC 2.3.1.179, 2.3.1.86). Catalysed by fatty acid synthase subunit alpha, fungi type: FGSG_00036, FGSG_05321; 3-oxoacyl-[acyl-carrier-protein] synthase II: FGSG_07226.
Step 2: Acetoacetyl-[acp] <=> (3R)-3-Hydroxybutanoyl-[acyl-carrier protein]. (3R)-3-Hydroxybutanoyl-[acyl-carrier protein] + NADP+ <=> Acetoacetyl-[acp] + NADPH + H+ (R04533, EC 1.1.1.100, 2.3.1.86). Catalysed by 3-oxoacyl-[acyl-carrier protein] reductase: FGSG_03438, FGSG_03838, FGSG_04045, FGSG_06029, FGSG_06455, FGSG_09169, FGSG_11198; fatty acid synthase subunit alpha, fungi type: FGSG_00036, FGSG_05321.
Step 3: (3R)-3-Hydroxybutanoyl-[acyl-carrier protein] <=> But-2-enoyl-[acyl-carrier protein]. (3R)-3-Hydroxybutanoyl-[acyl-carrier protein] <=> But-2-enoyl-[acyl-carrier protein] + H2O (R04428, EC 2.3.1.86). Catalysed by fatty acid synthase subunit beta, fungi type: FGSG_05322, FGSG_11656.
Step 4: But-2-enoyl-[acyl-carrier protein] <=> Butyryl-[acp]. Butyryl-[acp] + NADP+ <=> But-2-enoyl-[acyl-carrier protein] + NADPH + H+ (R04430, EC 2.3.1.86, 1.3.1.-). Catalysed by fatty acid synthase subunit beta, fungi type: FGSG_05322, FGSG_11656; mitochondrial enoyl-[acyl-carrier protein] reductase / trans-2-enoyl-CoA reductase: FGSG_08521.
Step 5: Butyryl-[acp] + Malonyl-[acyl-carrier protein] => 3-Oxohexanoyl-[acp]. Butyryl-[acp] + Malonyl-[acyl-carrier protein] <=> 3-Oxohexanoyl-[acp] + CO2 + Acyl-carrier protein (R04952, EC 2.3.1.179, 2.3.1.86). Catalysed by fatty acid synthase subunit alpha, fungi type: FGSG_00036, FGSG_05321; 3-oxoacyl-[acyl-carrier-protein] synthase II: FGSG_07226.
Step 6: 3-Oxohexanoyl-[acp] <=> (3R)-3-Hydroxyhexanoyl-[acyl-carrier protein]. (3R)-3-Hydroxyhexanoyl-[acyl-carrier protein] + NADP+ <=> 3-Oxohexanoyl-[acp] + NADPH + H+ (R04953, EC 1.1.1.100, 2.3.1.86). Catalysed by 3-oxoacyl-[acyl-carrier protein] reductase: FGSG_03438, FGSG_03838, FGSG_04045, FGSG_06029, FGSG_06455, FGSG_09169, FGSG_11198; fatty acid synthase subunit alpha, fungi type: FGSG_00036, FGSG_05321.
Step 7: (3R)-3-Hydroxyhexanoyl-[acyl-carrier protein] <=> trans-Hex-2-enoyl-[acp]. (3R)-3-Hydroxyhexanoyl-[acyl-carrier protein] <=> trans-Hex-2-enoyl-[acp] + H2O (R04954, EC 2.3.1.86). Catalysed by fatty acid synthase subunit beta, fungi type: FGSG_05322, FGSG_11656.
Step 8: trans-Hex-2-enoyl-[acp] <=> Hexanoyl-[acp]. Hexanoyl-[acp] + NADP+ <=> trans-Hex-2-enoyl-[acp] + NADPH + H+ (R04956, EC 2.3.1.86, 1.3.1.-). Catalysed by fatty acid synthase subunit beta, fungi type: FGSG_05322, FGSG_11656; mitochondrial enoyl-[acyl-carrier protein] reductase / trans-2-enoyl-CoA reductase: FGSG_08521.
Step 9: Hexanoyl-[acp] + Malonyl-[acyl-carrier protein] => 3-Oxooctanoyl-[acp]. Hexanoyl-[acp] + Malonyl-[acyl-carrier protein] <=> 3-Oxooctanoyl-[acp] + CO2 + Acyl-carrier protein (R04957, EC 2.3.1.179, 2.3.1.86). Catalysed by fatty acid synthase subunit alpha, fungi type: FGSG_00036, FGSG_05321; 3-oxoacyl-[acyl-carrier-protein] synthase II: FGSG_07226.
Step 10: 3-Oxooctanoyl-[acp] <=> (3R)-3-Hydroxyoctanoyl-[acyl-carrier protein]. (3R)-3-Hydroxyoctanoyl-[acyl-carrier protein] + NADP+ <=> 3-Oxooctanoyl-[acp] + NADPH + H+ (R04536, EC 1.1.1.100, 2.3.1.86). Catalysed by 3-oxoacyl-[acyl-carrier protein] reductase: FGSG_03438, FGSG_03838, FGSG_04045, FGSG_06029, FGSG_06455, FGSG_09169, FGSG_11198; fatty acid synthase subunit alpha, fungi type: FGSG_00036, FGSG_05321.
Step 11: (3R)-3-Hydroxyoctanoyl-[acyl-carrier protein] <=> trans-Oct-2-enoyl-[acp]. (3R)-3-Hydroxyoctanoyl-[acyl-carrier protein] <=> trans-Oct-2-enoyl-[acp] + H2O (R04537, EC 2.3.1.86). Catalysed by fatty acid synthase subunit beta, fungi type: FGSG_05322, FGSG_11656.
Step 12: trans-Oct-2-enoyl-[acp] <=> Octanoyl-[acp]. Octanoyl-[acp] + NADP+ <=> trans-Oct-2-enoyl-[acp] + NADPH + H+ (R04959, EC 2.3.1.86, 1.3.1.-). Catalysed by fatty acid synthase subunit beta, fungi type: FGSG_05322, FGSG_11656; mitochondrial enoyl-[acyl-carrier protein] reductase / trans-2-enoyl-CoA reductase: FGSG_08521.
Step 13: Octanoyl-[acp] + Malonyl-[acyl-carrier protein] => 3-Oxodecanoyl-[acp]. Octanoyl-[acp] + Malonyl-[acyl-carrier protein] <=> 3-Oxodecanoyl-[acp] + CO2 + Acyl-carrier protein (R04960, EC 2.3.1.179, 2.3.1.86). Catalysed by fatty acid synthase subunit alpha, fungi type: FGSG_00036, FGSG_05321; 3-oxoacyl-[acyl-carrier-protein] synthase II: FGSG_07226.
Step 14: 3-Oxodecanoyl-[acp] <=> (3R)-3-Hydroxydecanoyl-[acyl-carrier protein]. (3R)-3-Hydroxydecanoyl-[acyl-carrier protein] + NADP+ <=> 3-Oxodecanoyl-[acp] + NADPH (R04534, EC 1.1.1.100, 2.3.1.86). Catalysed by 3-oxoacyl-[acyl-carrier protein] reductase: FGSG_03438, FGSG_03838, FGSG_04045, FGSG_06029, FGSG_06455, FGSG_09169, FGSG_11198; fatty acid synthase subunit alpha, fungi type: FGSG_00036, FGSG_05321.
Step 15: (3R)-3-Hydroxydecanoyl-[acyl-carrier protein] <=> trans-Dec-2-enoyl-[acp]. (3R)-3-Hydroxydecanoyl-[acyl-carrier protein] <=> trans-Dec-2-enoyl-[acp] + H2O (R04535, EC 2.3.1.86). Catalysed by fatty acid synthase subunit beta, fungi type: FGSG_05322, FGSG_11656.
Step 16: trans-Dec-2-enoyl-[acp] <=> Decanoyl-[acp]. Decanoyl-[acp] + NADP+ <=> trans-Dec-2-enoyl-[acp] + NADPH + H+ (R04962, EC 2.3.1.86, 1.3.1.-). Catalysed by fatty acid synthase subunit beta, fungi type: FGSG_05322, FGSG_11656; mitochondrial enoyl-[acyl-carrier protein] reductase / trans-2-enoyl-CoA reductase: FGSG_08521.
Step 17: Decanoyl-[acp] + Malonyl-[acyl-carrier protein] => 3-Oxododecanoyl-[acp]. Decanoyl-[acp] + Malonyl-[acyl-carrier protein] <=> 3-Oxododecanoyl-[acp] + CO2 + Acyl-carrier protein (R04963, EC 2.3.1.179, 2.3.1.86). Catalysed by fatty acid synthase subunit alpha, fungi type: FGSG_00036, FGSG_05321; 3-oxoacyl-[acyl-carrier-protein] synthase II: FGSG_07226.
Step 18: 3-Oxododecanoyl-[acp] <=> (3R)-3-Hydroxydodecanoyl-[acyl-carrier protein]. (3R)-3-Hydroxydodecanoyl-[acyl-carrier protein] + NADP+ <=> 3-Oxododecanoyl-[acp] + NADPH + H+ (R04964, EC 1.1.1.100, 2.3.1.86). Catalysed by 3-oxoacyl-[acyl-carrier protein] reductase: FGSG_03438, FGSG_03838, FGSG_04045, FGSG_06029, FGSG_06455, FGSG_09169, FGSG_11198; fatty acid synthase subunit alpha, fungi type: FGSG_00036, FGSG_05321.
Step 19: (3R)-3-Hydroxydodecanoyl-[acyl-carrier protein] <=> trans-Dodec-2-enoyl-[acp]. (3R)-3-Hydroxydodecanoyl-[acyl-carrier protein] <=> trans-Dodec-2-enoyl-[acp] + H2O (R04965, EC 2.3.1.86). Catalysed by fatty acid synthase subunit beta, fungi type: FGSG_05322, FGSG_11656.
Step 20: trans-Dodec-2-enoyl-[acp] <=> Dodecanoyl-[acyl-carrier protein]. Dodecanoyl-[acyl-carrier protein] + NADP+ <=> trans-Dodec-2-enoyl-[acp] + NADPH + H+ (R04725, EC 2.3.1.86, 1.3.1.-). Catalysed by fatty acid synthase subunit beta, fungi type: FGSG_05322, FGSG_11656; mitochondrial enoyl-[acyl-carrier protein] reductase / trans-2-enoyl-CoA reductase: FGSG_08521.
Step 21: Dodecanoyl-[acyl-carrier protein] + Malonyl-[acyl-carrier protein] => 3-Oxotetradecanoyl-[acp]. Dodecanoyl-[acyl-carrier protein] + Malonyl-[acyl-carrier protein] <=> 3-Oxotetradecanoyl-[acp] + CO2 + Acyl-carrier protein (R04726, EC 2.3.1.179, 2.3.1.86). Catalysed by fatty acid synthase subunit alpha, fungi type: FGSG_00036, FGSG_05321; 3-oxoacyl-[acyl-carrier-protein] synthase II: FGSG_07226.
Step 22: 3-Oxotetradecanoyl-[acp] <=> (3R)-3-Hydroxytetradecanoyl-[acyl-carrier protein]. (3R)-3-Hydroxytetradecanoyl-[acyl-carrier protein] + NADP+ <=> 3-Oxotetradecanoyl-[acp] + NADPH + H+ (R04566, EC 1.1.1.100, 2.3.1.86). Catalysed by 3-oxoacyl-[acyl-carrier protein] reductase: FGSG_03438, FGSG_03838, FGSG_04045, FGSG_06029, FGSG_06455, FGSG_09169, FGSG_11198; fatty acid synthase subunit alpha, fungi type: FGSG_00036, FGSG_05321.
Step 23: (3R)-3-Hydroxytetradecanoyl-[acyl-carrier protein] <=> trans-Tetradec-2-enoyl-[acp]. (3R)-3-Hydroxytetradecanoyl-[acyl-carrier protein] <=> trans-Tetradec-2-enoyl-[acp] + H2O (R04568, EC 2.3.1.86). Catalysed by fatty acid synthase subunit beta, fungi type: FGSG_05322, FGSG_11656.
Step 24: trans-Tetradec-2-enoyl-[acp] <=> Tetradecanoyl-[acp]. Tetradecanoyl-[acp] + NADP+ <=> trans-Tetradec-2-enoyl-[acp] + NADPH + H+ (R04967, EC 2.3.1.86, 1.3.1.-). Catalysed by fatty acid synthase subunit beta, fungi type: FGSG_05322, FGSG_11656; mitochondrial enoyl-[acyl-carrier protein] reductase / trans-2-enoyl-CoA reductase: FGSG_08521.
Step 25: Tetradecanoyl-[acp] + Malonyl-[acyl-carrier protein] => 3-Oxohexadecanoyl-[acp]. Tetradecanoyl-[acp] + Malonyl-[acyl-carrier protein] <=> 3-Oxohexadecanoyl-[acp] + CO2 + Acyl-carrier protein (R04968, EC 2.3.1.179, 2.3.1.86). Catalysed by fatty acid synthase subunit alpha, fungi type: FGSG_00036, FGSG_05321; 3-oxoacyl-[acyl-carrier-protein] synthase II: FGSG_07226.
Step 26: 3-Oxohexadecanoyl-[acp] <=> (3R)-3-Hydroxypalmitoyl-[acyl-carrier protein]. (3R)-3-Hydroxypalmitoyl-[acyl-carrier protein] + NADP+ <=> 3-Oxohexadecanoyl-[acp] + NADPH + H+ (R04543, EC 1.1.1.100, 2.3.1.86). Catalysed by 3-oxoacyl-[acyl-carrier protein] reductase: FGSG_03438, FGSG_03838, FGSG_04045, FGSG_06029, FGSG_06455, FGSG_09169, FGSG_11198; fatty acid synthase subunit alpha, fungi type: FGSG_00036, FGSG_05321.
Step 27: (3R)-3-Hydroxypalmitoyl-[acyl-carrier protein] <=> trans-Hexadec-2-enoyl-[acp]. (3R)-3-Hydroxypalmitoyl-[acyl-carrier protein] <=> trans-Hexadec-2-enoyl-[acp] + H2O (R04544, EC 2.3.1.86). Catalysed by fatty acid synthase subunit beta, fungi type: FGSG_05322, FGSG_11656.
Step 28: trans-Hexadec-2-enoyl-[acp] <=> Hexadecanoyl-[acp]. Hexadecanoyl-[acp] + NADP+ <=> trans-Hexadec-2-enoyl-[acp] + NADPH + H+ (R04970, EC 2.3.1.86, 1.3.1.-). Catalysed by fatty acid synthase subunit beta, fungi type: FGSG_05322, FGSG_11656; mitochondrial enoyl-[acyl-carrier protein] reductase / trans-2-enoyl-CoA reductase: FGSG_08521.

Fatty acid biosynthesis, initiation (module M00082, complete in this genome)
Step 1: Acetyl-CoA <=> Malonyl-CoA. ATP + Acetyl-CoA + HCO3- <=> ADP + Orthophosphate + Malonyl-CoA (R00742, EC 6.4.1.2). Catalysed by acetyl-CoA carboxylase / biotin carboxylase 1: FGSG_06580.
Step 2: Malonyl-CoA => Malonyl-[acyl-carrier protein]. Malonyl-CoA + Acyl-carrier protein <=> CoA + Malonyl-[acyl-carrier protein] (R01626, EC 2.3.1.39, 2.3.1.86). Catalysed by [acyl-carrier-protein] S-malonyltransferase: FGSG_13675; fatty acid synthase subunit beta, fungi type: FGSG_05322, FGSG_11656.
Step 3: From the substrate of step 1: Acetyl-CoA => Acetyl-[acyl-carrier protein]. Acetyl-CoA + Acyl-carrier protein <=> CoA + Acetyl-[acyl-carrier protein] (R01624, EC 2.3.1.86). Catalysed by fatty acid synthase subunit beta, fungi type: FGSG_05322, FGSG_11656.
Step 4: Acetyl-[acyl-carrier protein] + Malonyl-[acyl-carrier protein] => Acetoacetyl-[acp]. Reaction R04355 (FGSG_00036, FGSG_05321, FGSG_07226), as in step 1 of module M00083.

Further reactions
- Hexadecanoic acid => Palmitoyl-CoA. ATP + Hexadecanoic acid + CoA <=> AMP + Palmitoyl-CoA + Diphosphate (R01280, EC 6.2.1.3). Catalysed by long-chain-fatty-acid---CoA ligase: FGSG_01419, FGSG_03363, FGSG_08543.
- Acyl-[acyl-carrier protein] + Malonyl-[acyl-carrier protein] => 3-Oxoacyl-[acyl-carrier protein]. Acyl-[acyl-carrier protein] + Malonyl-[acyl-carrier protein] <=> 3-Oxoacyl-[acyl-carrier protein] + CO2 + Acyl-carrier protein (R02768, EC 2.3.1.179). Catalysed by 3-oxoacyl-[acyl-carrier-protein] synthase II: FGSG_07226.
- 3-Oxoacyl-[acyl-carrier protein] <=> (3R)-3-Hydroxyacyl-[acyl-carrier protein]. (3R)-3-Hydroxyacyl-[acyl-carrier protein] + NADP+ <=> 3-Oxoacyl-[acyl-carrier protein] + NADPH + H+ (R02767, EC 1.1.1.100). Catalysed by 3-oxoacyl-[acyl-carrier protein] reductase: FGSG_03438, FGSG_03838, FGSG_04045, FGSG_06029, FGSG_06455, FGSG_09169, FGSG_11198.
- trans-2,3-Dehydroacyl-[acyl-carrier protein] <=> Acyl-[acyl-carrier protein]. Acyl-[acyl-carrier protein] + NADP+ <=> trans-2,3-Dehydroacyl-[acyl-carrier protein] + NADPH + H+ (R01404, EC 1.3.1.-). Catalysed by fatty acid synthase subunit beta, fungi type: FGSG_05322, FGSG_11656; mitochondrial enoyl-[acyl-carrier protein] reductase / trans-2-enoyl-CoA reductase: FGSG_08521.
- Hexadecanoyl-[acp] + Malonyl-[acyl-carrier protein] => 3-Oxostearoyl-[acp]. Hexadecanoyl-[acp] + Malonyl-[acyl-carrier protein] <=> 3-Oxostearoyl-[acp] + Acyl-carrier protein + CO2 (R07762, EC 2.3.1.179). Catalysed by 3-oxoacyl-[acyl-carrier-protein] synthase II: FGSG_07226.
- 3-Oxostearoyl-[acp] <=> (3R)-3-Hydroxyoctadecanoyl-[acyl-carrier protein]. 3-Oxostearoyl-[acp] + NADPH + H+ <=> (3R)-3-Hydroxyoctadecanoyl-[acyl-carrier protein] + NADP+ (R07763, EC 1.1.1.100). Catalysed by 3-oxoacyl-[acyl-carrier protein] reductase: FGSG_03438, FGSG_03838, FGSG_04045, FGSG_06029, FGSG_06455, FGSG_09169, FGSG_11198.
- Hexadecanoyl-[acp] => Palmitoyl-CoA. Hexadecanoyl-[acp] + CoA <=> Palmitoyl-CoA + Acyl-carrier protein (R10700, EC 2.3.1.86). Catalysed by fatty acid synthase subunit beta, fungi type: FGSG_05322, FGSG_11656.
- Long-chain fatty acid => Long-chain acyl-CoA. ATP + Long-chain fatty acid + CoA <=> AMP + Diphosphate + Long-chain acyl-CoA (R00390, EC 6.2.1.3). Catalysed by long-chain-fatty-acid---CoA ligase: FGSG_01419, FGSG_03363, FGSG_08543.
- Malonyl-CoA + Acetyl-CoA => Long-chain acyl-CoA. Acetyl-CoA + n Malonyl-CoA + 2n NADPH + 4n H+ <=> Long-chain acyl-CoA + n CoA + n CO2 + 2n NADP+ + n H2O (R05190, EC 2.3.1.86). Catalysed by fatty acid synthase subunit alpha, fungi type: FGSG_00036, FGSG_05321; fatty acid synthase subunit beta, fungi type: FGSG_05322, FGSG_11656.
- Malonate => Malonyl-CoA. ATP + Malonate + CoA <=> AMP + Diphosphate + Malonyl-CoA (R12300, EC 6.2.1.76, 6.2.1.-). Catalysed by malonyl-CoA/methylmalonyl-CoA synthetase: FGSG_00287, FGSG_02303, FGSG_07659, FGSG_12922.

Other genes on the map
- FGSG_07865: hypothetical protein [K03955]

Modules complete in this genome
- beta-Oxidation, acyl-CoA synthesis (M00086)
- Fatty acid biosynthesis, initiation (M00082)
- Fatty acid biosynthesis, elongation (M00083)
